PpGpp biosynthesis in Acetivibrio saccincola

Class: Purine metabolism. Proteins placed by automatic annotation (unreviewed entries).

Sub-pathway: ppGpp from GTP
Step 1 of 2: GTP diphosphokinase (EC 2.7.6.5). Genes: relA (HVS_11330, A0A2K9ERK4)
  GTP + ATP = guanosine 3'-diphosphate 5'-triphosphate + AMP [RHEA:22088]

Not placed at a step:
Other members. Genes: ywaC (HVS_02840, A0A2K9EM44)
